EMBL GEMs Mariniblastus fucicola FC18: Threonine and Lysine Metabolism
Organism: Mariniblastus fucicola FC18
12 reactions and 12 genes.
The model file names no subsystems; reactions are grouped by the subsystem or pathway that their identifiers have in BiGG, VMH, KEGG or MetaCyc, so a group may be only a fragment of its pathway.

1. Aspartate kinase (ASPK), EC 2.7.2.4
   L-Aspartate + ATP ⇌ 4-Phospho-L-aspartate + ADP  (cytosol)
   Genes: WP_075081758.1

2. Aspartate-semialdehyde dehydrogenase (ASAD), EC 1.2.1.11
   L-Aspartate 4-semialdehyde + NADP+ + Phosphate ⇌ 4-Phospho-L-aspartate + H+ + NADPH  (cytosol)
   Genes: WP_075083555.1

3. L-allo-threonine dehydrogenase (ATHRDHr), EC 1.1.1.381
   L-Allo-threonine + NADP+ ⇌ L-2-Amino-3-oxobutanoate + H+ + NADPH  (cytosol)
   Genes: WP_075082773.1 or WP_075083270.1

4. Homoserine dehydrogenase (NADPH) (HSDy), EC 1.1.1.3
   L-Homoserine + NADP+ ⇌ L-Aspartate 4-semialdehyde + H+ + NADPH  (cytosol)
   Genes: WP_087149695.1

5. Dihydrodipicolinate synthase (DHDPS)
   L-Aspartate 4-semialdehyde + Pyruvate → 2,3-Dihydrodipicolinate + H+ + 2 H2O  (cytosol)
   Genes: WP_087149589.1 or WP_087149701.1

6. Dihydrodipicolinate reductase (NADPH) (DHDPRy), EC 1.3.1.26
   2,3-Dihydrodipicolinate + H+ + NADPH → NADP+ + 2,3,4,5-Tetrahydrodipicolinate  (cytosol)
   Genes: WP_075082974.1

7. Tetrahydrodipicolinate succinylase (THDPS), EC 2.3.1.117
   H2O + Succinyl-CoA + 2,3,4,5-Tetrahydrodipicolinate → CoA + N-Succinyl-2-L-amino-6-oxoheptanedioate  (cytosol)

8. Succinyldiaminopimelate transaminase (SDPTA), EC 2.6.1.17
   2-Oxoglutarate + N-Succinyl-LL-2,6-diaminoheptanedioate ⇌ L-Glutamate + N-Succinyl-2-L-amino-6-oxoheptanedioate  (cytosol)

9. Succinyl-diaminopimelate desuccinylase (SDPDS), EC 3.5.1.18
   H2O + N-Succinyl-LL-2,6-diaminoheptanedioate → LL-2,6-Diaminoheptanedioate + Succinate  (cytosol)
   Genes: WP_075085287.1

10. Diaminopimelate epimerase (DAPE), EC 5.1.1.7
   LL-2,6-Diaminoheptanedioate ⇌ Meso-2,6-Diaminoheptanedioate  (cytosol)
   Genes: WP_075086255.1

11. Diaminopimelate decarboxylase (DAPDC), EC 4.1.1.20
   Meso-2,6-Diaminoheptanedioate + H+ → CO2 + L-Lysine  (cytosol)
   Genes: WP_075083104.1 or WP_075083164.1

12. Threonine synthase (THRS), EC 4.2.3.1
   H2O + O-Phospho-L-homoserine → Phosphate + L-Threonine  (cytosol)